angiotensin II signaling pathway
Heterocephalus glaber, Rat Genome Database Pathway Ontology annotations

Angiotensin II signaling pathways play a critical role in the control of cardiovascular and renal homeostasis. Angiotensin II pathway can also contribute to cardiovascular diseases such as hypertension, atherosclerosis and heart failure.

Identifier: PW:0000244
Parent terms: is a angiotensin signaling pathway
Child terms with annotated genes: angiotensin II signaling pathway via AT1 receptor (15); angiotensin II signaling pathway via AT2 receptor (11)
Evidence codes: ISO sequence orthology

Genes annotated directly (10):
- Ace (angiotensin I converting enzyme): ISO PMID:15638741
- Agt (angiotensinogen): ISO PMID:16141358
- Agtr1 (angiotensin II receptor type 1): ISO PMID:15590154
- Agtr2 (angiotensin II receptor type 2): ISO PMID:14657020
- Cma1 (chymase 1): ISO PMID:15638741; ISO PMID:15869764
- Jak2 (Janus kinase 2): ISO PMID:16269269
- LOC101710182 (oxidized low-density lipoprotein receptor 1): ISO PMID:12661921
- Pdpk1 (3-phosphoinositide dependent protein kinase 1): ISO PMID:14585963
- Pla2g6 (phospholipase A2 group VI): ISO PMID:17613534
- Prkcz (protein kinase C zeta): ISO PMID:16113073

Further genes annotated to more specific terms (21):
Tyk2, Mtus1, Grk6, Grk2, Rgs2, Arrb2, Arap1, Timp3, Grk5, Ptpn6, Zbtb16, Gnai2, Erbb3, Slc9a6, Agtrap, Gnai3, Grk3, Arrb1, Cnksr1, Gnaq, Gna11
